Photosynthesis - Pseudomonas wadenswilerensis B21-022
KEGG pathway pwd00195
Organism: Pseudomonas wadenswilerensis B21-022
Derived from the reference map by orthology, which does not show that the pathway is active here.
Only part of this genome's gene assignments is listed here.
Class: Metabolism > Energy metabolism

Genes
- atpE (LOY45_26755): F-type H+-transporting ATPase subunit c [K02110]
- atpA (LOY45_26740): F-type H+/Na+-transporting ATPase subunit alpha [K02111; EC 7.1.2.2, 7.2.2.1]

Modules complete in this genome
- F-type ATPase, prokaryotes and chloroplasts (M00157)
